One subsystem of AGORA2 Bifidobacterium animalis subsp animalis ATCC 27672, a genome-scale metabolic model of Bifidobacterium animalis subsp animalis ATCC 27672, version 2.01: 14 reactions and 1 gene.

1. Chorismate pyruvate lyase, EC 4.1.3.40
   chorismate → 4-hydroxybenzoate + Pyruvate  (cytosol)

2. Hydroxybenzoate octaprenyltransferase, EC 2.5.1.39
   4-hydroxybenzoate + all-trans-Octaprenyl diphosphate → 3-Octaprenyl-4-hydroxybenzoate + Diphosphate  (cytosol)

3. Octaprenyl-hydroxybenzoate decarboxylase, EC 4.1.1.-
   3-Octaprenyl-4-hydroxybenzoate + proton → 2-Octaprenylphenol + Carbon dioxide  (cytosol)

4. 2-Octaprenylphenol hydroxylase (anaerobic)
   2-Octaprenylphenol + 2 ATP + 3 Water + Nicotinamide adenine dinucleotide → 2-Octaprenyl-6-hydroxyphenol + 2 ADP + 3 proton + Nicotinamide adenine dinucleotide - reduced + 2 hydrogenphosphate  (cytosol)

5. 2-octaprenyl-6-hydroxyphenol methylase, EC 2.1.1.222, 2.1.1.64
   2-Octaprenyl-6-hydroxyphenol + S-Adenosyl-L-methionine → 2-Octaprenyl-6-methoxyphenol + S-Adenosyl-L-homocysteine + proton  (cytosol)

6. 2-octaprenyl-6-methoxyphenol hydroxylase (anaerobic), EC 1.14.13.-
   2-Octaprenyl-6-methoxyphenol + 2 ATP + 3 Water + Nicotinamide adenine dinucleotide → 2-Octaprenyl-6-methoxy-1,4-benzoquinol + 2 ADP + 3 proton + Nicotinamide adenine dinucleotide - reduced + 2 hydrogenphosphate  (cytosol)

7. 2-Octaprenyl-6-methoxy-benzoquinol methylase, EC 2.1.1.201
   2-Octaprenyl-6-methoxy-1,4-benzoquinol + S-Adenosyl-L-methionine → 2-Octaprenyl-3-methyl-6-methoxy- 1,4-benzoquinol + S-Adenosyl-L-homocysteine + proton  (cytosol)

8. 2-Octaprenyl-3-methyl-6-methoxy-1,4-benzoquinol hydroxylase (anaerobic), EC 1.14.13.-
   2-Octaprenyl-3-methyl-6-methoxy- 1,4-benzoquinol + 2 ATP + 3 Water + Nicotinamide adenine dinucleotide → 2-Octaprenyl-3-methyl-5-hydroxy-6-methoxy-1,4-benzoquinol + 2 ADP + 3 proton + Nicotinamide adenine dinucleotide - reduced + 2 hydrogenphosphate  (cytosol)

9. 3-Dimethylubiquinonol 3-methyltransferase, EC 2.1.1.64
   2-Octaprenyl-3-methyl-5-hydroxy-6-methoxy-1,4-benzoquinol + S-Adenosyl-L-methionine → S-Adenosyl-L-homocysteine + proton + Ubiquinol-8  (cytosol)

10. S-adenosylmethione:2-demthylmenaquinone methyltransferase (menaquinone 7), reversed, EC 2.1.1.163
   S-Adenosyl-L-homocysteine + proton + Menaquinone 7 → 2-Demethylmenaquinone 7 + S-Adenosyl-L-methionine  (cytosol)

11. 1,4-dihydroxy-2-naphthoate polyprenyltransferase, EC 2.5.1.74
   2-Demethylmenaquinone 7 + Carbon dioxide + Nicotinamide adenine dinucleotide - reduced + Diphosphate → 1,4-Dihydroxy-2-naphthoate + all-trans-Heptaprenyl diphosphate + Nicotinamide adenine dinucleotide  (cytosol)

12. 1,4-dihydroxy-2-naphthoate octaprenyltransferase, EC 2.5.1.74
   1,4-Dihydroxy-2-naphthoate + proton + all-trans-Octaprenyl diphosphate → 2-Demethylmenaquinol 8 + Carbon dioxide + Diphosphate  (cytosol)

13. S-adenosylmethione:2-demthylmenaquinole methyltransferase (menaquinone 8), EC 2.1.1.163
   2-Demethylmenaquinol 8 + S-Adenosyl-L-methionine → S-Adenosyl-L-homocysteine + proton + Menaquinol 8  (cytosol)

14. 2-succinyl-5-enolpyruvyl-6-hydroxy-3-cyclohexene-1-carboxylic-acid synthase, EC 2.2.1.9
   2-Oxoglutarate + proton + Isochorismate → 2-Succinyl-5-enolpyruvyl-6-hydroxy-3-cyclohexene-1-carboxylate + Carbon dioxide  (cytosol)
   Genes: BAAA27672_RS06915

Subsystem: Ubiquinone and other terpenoid-quinone biosynthesis